Spermidine biosynthesis in Thermocrinis albus DSM 14484

Class: Amine and polyamine biosynthesis. Proteins placed by automatic annotation (unreviewed entries).

Sub-pathway: spermidine from putrescine
Step 1 of 1: spermidine synthase (EC 2.5.1.16). Genes: speE (Thal_0168, D3SNR7)
  S-adenosyl 3-(methylsulfanyl)propylamine + putrescine = S-methyl-5'-thioadenosine + spermidine + H(+) [RHEA:12721]
